Chorismate biosynthesis in Butyricicoccus porcorum

Class: Metabolic intermediate biosynthesis. Proteins placed by automatic annotation (unreviewed entries).

Sub-pathway: chorismate from D-erythrose 4-phosphate and phosphoenolpyruvate
Step 2 of 7: 3-dehydroquinate synthase (EC 4.2.3.4). Genes: aroB (CBW42_11740, A0A252F251)
  7-phospho-2-dehydro-3-deoxy-D-arabino-heptonate = 3-dehydroquinate + phosphate [RHEA:21968]
Step 3 of 7: 3-dehydroquinate dehydratase (EC 4.2.1.10). Genes: aroD (CBW42_03020, A0A252F7B6)
  3-dehydroquinate = 3-dehydroshikimate + H2O [RHEA:21096]
Step 4 of 7: shikimate dehydrogenase (NADP(+)) (EC 1.1.1.25); shikimate kinase (EC 2.7.1.71). Genes: aroK (CBW42_11760, A0A252F223)
  shikimate + NADP(+) = 3-dehydroshikimate + NADPH + H(+) [RHEA:17737]
  shikimate + ATP = 3-phosphoshikimate + ADP + H(+) [RHEA:13121]
Step 6 of 7: 3-phosphoshikimate 1-carboxyvinyltransferase (EC 2.5.1.19). Genes: aroA (CBW42_11755, A0A252F1Z2)
  3-phosphoshikimate + phosphoenolpyruvate = 5-O-(1-carboxyvinyl)-3-phosphoshikimate + phosphate [RHEA:21256]
Step 7 of 7: chorismate synthase (EC 4.2.3.5). Genes: aroC (CBW42_11745, A0A252F207)
  5-O-(1-carboxyvinyl)-3-phosphoshikimate = chorismate + phosphate [RHEA:21020]
